Pathway: Carbon fixation pathways in prokaryotes - Methanococcus vannielii
KEGG pathway mvn00720
Organism: Methanococcus vannielii (Prokaryotes > Archaea > Methanobacteriota > Methanococcus)
Projected from a reference pathway through KEGG orthologs, so not all of it need apply to this organism.
Class: Metabolism > Energy metabolism

Carbon fixation is an important pathway for autotrophs living in various environments. Plants and cyanobacteria fix CO2 as organic compounds using solar energy mainly by the reductive pentose phosphate cycle (also called Calvin cycle, Calvin-Benson cycle, or Calvin-Benson-Bassham cycle). There are, at least, five additional carbon fixation pathways known to exist in autotrophic bacteria and archaea, which differ in reducing compounds, energy source, and oxygen sensitivity of enzymes. (i) The reductive citric acid cycle (Arnon-Buchanan cycle) is found in microaerophiles and anaerobes, such as green sulfur bacteria. In one complete turn of this cycle, four molecules of CO2 are fixed by the enzymes that are sensitive to oxygen, resulting in the production of one molecule of oxaloacetate, which is itself an intermediate of the cycle. (ii) The reductive acetyl-CoA pathway (Wood-Ljungdahl pathway) is found in strictly anaerobic bacteria and archaea (Proteobacteria, Planctomycetes, Spirochaetes, and Euryarchaeota), some of which are methane-forming. A bifunctional enzyme, carbon monoxide dehydrogenase/acetyl-CoA synthase, catalyzes the reactions from CO2 to CO and from CO2 to a methyl group, and then to generate acetyl-CoA. (iii) The 3-hydroxypropionate bicycle is found in some green non-sulphur bacteria of the family Chloroflexaceae. In one complete turn of this bicycle, three molecules of bicarbonate are converted into one molecule of pyruvate. In addition, this bicycle provides the secondary benefit of useful intermediates for biosynthesis: acetyl-CoA, glyoxylate, and succinyl-CoA. (iv) The hydroxypropionate-hydroxybutyrate cycle is found in aerobic Crenarchaeota, Acidianus, Metallosphaera, and Sulfolobales. Some of the intermediates and the carboxylation reactions are the same as in the 3-hydroxypropionate bicycle. One complete turn of this cycle generates two molecules of acetyl-CoA, one of which is reutilized in the the cycle and the other is removed for cell material biosynthesis. (v) The dicarboxylate-hydroxybutyrate cycle was named after its intermediates: succinate (a kind of dicarboxylate) and hydroxybutyrate. This cycle has been found only in Ignicoccus hospitals, a strictly anaerobic hyperthermophilic archaea. Recent genome study suggests that this cycle may exist in Desulfurococcales (to which Ignicoccus belongs) and Thermoproteales (a taxon close to the origin of archaea). The first half of the cycle, from acetyl-CoA to succinate-CoA, corresponds to the reductive citric acid cycle and the latter half of the cycle, from succinate-CoA to two molecules of acetyl-CoA, corresponds to the hydroxypropionate-hydroxybutyrate cycle.

Incomplete reductive citrate cycle, acetyl-CoA => oxoglutarate (module M00620, complete in this genome)
Step 1: Acetyl-CoA => Pyruvate. 2 Reduced ferredoxin + Acetyl-CoA + CO2 + 2 H+ <=> 2 Oxidized ferredoxin + Pyruvate + CoA (R01196, EC 1.2.7.1, 1.2.7.11). Catalysed by pyruvate ferredoxin oxidoreductase alpha subunit: Mevan_0814; pyruvate ferredoxin oxidoreductase beta subunit: Mevan_0813; pyruvate ferredoxin oxidoreductase delta subunit: Mevan_0815; pyruvate ferredoxin oxidoreductase gamma subunit: Mevan_0816; 2-oxoglutarate/2-oxoacid ferredoxin oxidoreductase subunit alpha: Mevan_1218, Mevan_1317; 2-oxoglutarate/2-oxoacid ferredoxin oxidoreductase subunit beta: Mevan_0626, Mevan_1316.
Step 2: Pyruvate => Oxaloacetate. ATP + Pyruvate + HCO3- <=> ADP + Orthophosphate + Oxaloacetate (R00344, EC 6.4.1.1). Catalysed by pyruvate carboxylase subunit A: Mevan_1351; pyruvate carboxylase subunit B: Mevan_1350.
Step 3: Oxaloacetate => (S)-Malate. (S)-Malate + NAD+ <=> Oxaloacetate + NADH + H+ (R00342, EC 1.1.1.37). Catalysed by malate dehydrogenase: Mevan_1548.
Step 4: (S)-Malate <=> Fumarate. (S)-Malate <=> Fumarate + H2O (R01082, EC 4.2.1.2). Catalysed by fumarate hydratase subunit alpha: Mevan_1135; fumarate hydratase subunit beta: Mevan_0862.
Step 5: Fumarate <=> Succinate. Fumarate + Coenzyme M + Coenzyme B <=> Succinate + Coenzyme M 7-mercaptoheptanoylthreonine-phosphate heterodisulfide (R10660, EC 1.3.4.1). Catalysed by fumarate reductase (CoM/CoB) subunit A: Mevan_0588; fumarate reductase (CoM/CoB) subunit B: Mevan_0390.
Step 6: Succinate => Succinyl-CoA. ATP + Succinate + CoA <=> ADP + Orthophosphate + Succinyl-CoA (R00405, EC 6.2.1.5). Catalysed by succinyl-CoA synthetase alpha subunit: Mevan_0157; succinyl-CoA synthetase beta subunit: Mevan_0430.
Step 7: Succinyl-CoA => 2-Oxoglutarate. 2 Reduced ferredoxin + Succinyl-CoA + CO2 + 2 H+ <=> 2 Oxidized ferredoxin + 2-Oxoglutarate + CoA (R01197, EC 1.2.7.11, 1.2.7.3). Catalysed by 2-oxoglutarate/2-oxoacid ferredoxin oxidoreductase subunit alpha: Mevan_1218, Mevan_1317; 2-oxoglutarate/2-oxoacid ferredoxin oxidoreductase subunit beta: Mevan_0626, Mevan_1316; 2-oxoglutarate ferredoxin oxidoreductase subunit delta: Mevan_0989; 2-oxoglutarate ferredoxin oxidoreductase subunit gamma: Mevan_0625.

Further reactions
- Acetoacetyl-CoA => Acetyl-CoA. 2 Acetyl-CoA <=> CoA + Acetoacetyl-CoA (R00238, EC 2.3.1.9). Catalysed by acetyl-CoA C-acetyltransferase: Mevan_0527.
- Pyruvate => Phosphoenolpyruvate. ATP + Pyruvate + H2O <=> AMP + Phosphoenolpyruvate + Orthophosphate (R00199, EC 2.7.9.2). Catalysed by pyruvate, water dikinase: Mevan_0419.
- CO2 => CO. CO + H2O + 2 Oxidized ferredoxin <=> CO2 + 2 Reduced ferredoxin + 2 H+ (R07157, EC 1.2.7.4). Catalysed by anaerobic carbon-monoxide dehydrogenase iron sulfur subunit: Mevan_0811, Mevan_0812.
- CO + 5-Methyltetrahydrofolate => Acetyl-CoA + Tetrahydrofolate. Tetrahydrofolate + Acetyl-CoA <=> 5-Methyltetrahydrofolate + CoA + CO (R10243, EC 2.1.1.258, 2.3.1.169). Catalysed by acetyl-CoA decarbonylase/synthase, CODH/ACS complex subunit delta: Mevan_0307; acetyl-CoA decarbonylase/synthase, CODH/ACS complex subunit gamma: Mevan_0306.

Compounds on the reference map, across all species
CO2; Pyruvate; Acetyl-CoA; 2-Oxoglutarate; Acetate; Oxaloacetate; Succinate; Glyoxylate; Formate; Phosphoenolpyruvate; Malonyl-CoA; Succinyl-CoA; Propanoyl-CoA; Tetrahydrofolate; Fumarate; 5,10-Methylenetetrahydrofolate; (S)-Malate; Citrate; 3-Oxopropanoate; Acetyl phosphate; Succinate semialdehyde; 10-Formyltetrahydrofolate; CO; HCO3-; Isocitrate; Acetoacetyl-CoA; cis-Aconitate; 5-Methyltetrahydrofolate; 5,10-Methenyltetrahydrofolate; (3S)-Citryl-CoA; (S)-Methylmalonyl-CoA; Crotonoyl-CoA; Propenoyl-CoA; 4-Hydroxybutanoic acid; (3S)-Citramalyl-CoA; 3-Hydroxypropanoate; (S)-3-Hydroxybutanoyl-CoA; (R)-Methylmalonyl-CoA; L-Malyl-CoA; 3-Hydroxypropionyl-CoA; L-erythro-3-Methylmalyl-CoA; 2-Methylfumaryl-CoA; 4-Hydroxybutyryl-CoA; 3-Methylfumaryl-CoA

Modules complete in this genome
- Incomplete reductive citrate cycle, acetyl-CoA => oxoglutarate (M00620)

Related pathways
- Carbon fixation by Calvin cycle
